EMBL GEMs Alloactinosynnema album CPCC 201030: Glycerolipid metabolism
Organism: Alloactinosynnema album CPCC 201030
3 reactions and 4 genes.
The model file names no subsystems; reactions are grouped by the subsystem or pathway that their identifiers have in BiGG, VMH, KEGG or MetaCyc, so a group may be only a fragment of its pathway.

1. Alcohol dehydrogenase  glycerol  NADP (ALCD19y), EC 1.1.1.72
   D-Glyceraldehyde + H+ + Nicotinamide adenine dinucleotide phosphate - reduced => Glycerol + Nicotinamide adenine dinucleotide phosphate  (cytosol)
   Genes: WP_091369046.1 or WP_091383668.1

2. Dihydroxyacetone kinase (DHAK), EC 2.7.1.29
   ATP + Dihydroxyacetone => ADP + Dihydroxyacetone phosphate + H+  (cytosol)
   Genes: WP_091383244.1

3. D-Glyceraldehyde dehydrogenase (GLYALDDr), EC 1.2.1.3
   D-Glyceraldehyde + H2O + Nicotinamide adenine dinucleotide => (R)-Glycerate + 2 H+ + Nicotinamide adenine dinucleotide - reduced  (cytosol)
   Genes: WP_091374129.1

Genes: WP_091369046.1, WP_091383668.1, WP_091383244.1, WP_091374129.1